L-leucine biosynthesis in Opitutus terrae PB90-1

Class: Amino-acid biosynthesis. Proteins placed by automatic annotation (unreviewed entries).

Sub-pathway: L-leucine from 3-methyl-2-oxobutanoate
Step 1 of 4: 2-isopropylmalate synthase (EC 2.3.3.13). Genes: leuA (Oter_4179, B2A0B6)
  3-methyl-2-oxobutanoate + acetyl-CoA + H2O = (2S)-2-isopropylmalate + CoA + H(+) [RHEA:21524]
Step 2 of 4: 3-isopropylmalate dehydratase (EC 4.2.1.33). Genes: Oter_2681 (B1ZUZ2)
  (2R,3S)-3-isopropylmalate = (2S)-2-isopropylmalate [RHEA:32287]
Step 3 of 4: 3-isopropylmalate dehydrogenase (EC 1.1.1.85). Genes: Oter_3663 (B1ZXE5)
  (2R,3S)-3-isopropylmalate + NAD(+) = 4-methyl-2-oxopentanoate + CO2 + NADH [RHEA:32271]
Step 4 of 4: branched-chain-amino-acid transaminase (EC 2.6.1.42). Genes: ilvE (Oter_2675, B1ZUY6)
  L-leucine + 2-oxoglutarate = 4-methyl-2-oxopentanoate + L-glutamate [RHEA:18321]
  L-valine + 2-oxoglutarate = 3-methyl-2-oxobutanoate + L-glutamate [RHEA:24813]
  L-isoleucine + 2-oxoglutarate = (S)-3-methyl-2-oxopentanoate + L-glutamate [RHEA:24801]
